Organism: Gillisia limnaea DSM 15749. Proteins placed by automatic annotation (unreviewed entries).

Sub-pathway: UDP from UMP (UMPK route)
Step 1 of 1: UMP kinase (EC 2.7.4.22). Genes: pyrH (Gilli_2444, H2BX80)
  UMP + ATP = UDP + ADP [RHEA:24400]

Sub-pathway: CTP from UDP
Step 2 of 2: CTP synthase (glutamine hydrolyzing) (EC 6.3.4.2). Genes: pyrG (Gilli_3221, H2BUF0)
  UTP + L-glutamine + ATP + H2O = CTP + L-glutamate + ADP + phosphate + 2 H(+) [RHEA:26426]
  UTP + NH4(+) + ATP = CTP + ADP + phosphate + 2 H(+) [RHEA:16597]
  L-glutamine + H2O = L-glutamate + NH4(+) [RHEA:15889]

Pathway: CTP biosynthesis via de novo pathway (pyrimidine metabolism) in Gillisia limnaea DSM 15749.
